EMBL GEMs Streptomyces flavovariabilis NRRL B 16367: Methionine Metabolism
Organism: Streptomyces flavovariabilis NRRL B 16367
20 reactions and 15 genes.
The model file names no subsystems; reactions are grouped by the subsystem or pathway that their identifiers have in BiGG, VMH, KEGG or MetaCyc, so a group may be only a fragment of its pathway.

1. Homoserine O trans acetylase (HSERTA), EC 2.3.1.31
   Acetyl-CoA + L-Homoserine <-> CoA + O Acetyl L homoserine  (cytosol)

2. O acetylhomoserine  thiol  lyase (AHSERL2), EC 2.5.1.49
   Hydrogen sulfide + O Acetyl L homoserine -> Acetate + H+ + L-Homocysteine  (cytosol)
   Genes: WP_031137700.1

3. Adenosylhomocysteinase (AHCi), EC 3.3.1.1
   S-Adenosyl-L-homocysteine + H2O <-> Adenosine + L-Homocysteine  (cytosol)
   Genes: WP_031138423.1

4. Cystathionine beta synthase (CYSTS), EC 4.2.1.22
   L-Homocysteine + L-Serine -> L-Cystathionine + H2O  (cytosol)
   Genes: WP_031138547.1

5. Cystathionine g lyase (CYSTGL), EC 4.4.1.1
   L-Cystathionine + H2O -> 2-Oxobutanoate + L-Cysteine + Ammonium  (cytosol)
   Genes: WP_031137700.1 or WP_045296412.1

6. Metb1 (METB1), EC 2.5.1.48
   L-Cysteine + O Acetyl L homoserine -> Acetate + L-Cystathionine + H+  (cytosol)
   Genes: WP_031137700.1

7. Cystathionine b-lyase (CYSTL), EC 4.4.1.8
   L-Cystathionine + H2O -> L-Homocysteine + Ammonium + Pyruvate  (cytosol)
   Genes: WP_031133747.1 or WP_031137700.1

8. Homocysteine S-methyltransferase (HCYSMT), EC 2.1.1.10
   S-Adenosyl-L-methionine + L-Homocysteine -> S-Adenosyl-L-homocysteine + H+ + L-Methionine  (cytosol)
   Genes: WP_031133981.1 or WP_031140878.1

9. Cytosine 5 methyltransferase (CYTOM), EC 2.1.1.37
   S-Adenosyl-L-methionine + Cytosine <-> S-Adenosyl-L-homocysteine + H+ + 5-Methylcytosine  (cytosol)

10. Methionine adenosyltransferase (METAT), EC 2.5.1.6
   ATP + H2O + L-Methionine -> S-Adenosyl-L-methionine + Phosphate + Diphosphate  (cytosol)
   Genes: WP_031138938.1

11. Methionine g lyase (METGL), EC 4.4.1.11
   H2O + L-Methionine -> 2-Oxobutanoate + Ammonium + Methanethiol  (cytosol)
   Genes: WP_045296412.1

12. Methionine oxidation (spontaneous) (METOX1s)
   Hydrogen peroxide + L-Methionine -> H2O + L-Methionine Sulfoxide  (cytosol)
   Genes: none (spontaneous)

13. L-methionine-S-oxide reductase (METSOXR1), EC 1.8.4.14
   L-Methionine Sulfoxide + Reduced thioredoxin -> H2O + L-Methionine + Oxidized thioredoxin  (cytosol)
   Genes: WP_031136764.1 or (WP_030847066.1 and WP_031132737.1) or (WP_031132737.1 and WP_031135712.1) or (WP_031132737.1 and WP_031140973.1)

14. Methionine oxidation 2 (spontaneous) (METOX2s)
   Hydrogen peroxide + L-Methionine -> H2O + L-methionine-R-sulfoxide  (cytosol)
   Genes: none (spontaneous)

15. L-methionine-R-sulfoxide reductase (METSOXR2), EC 1.8.4.14
   L-methionine-R-sulfoxide + Reduced thioredoxin -> H2O + L-Methionine + Oxidized thioredoxin  (cytosol)
   Genes: WP_031134420.1

16. Methionine synthase (METS), EC 2.1.1.13
   5-Methyltetrahydrofolate + L-Homocysteine -> H+ + L-Methionine + 5,6,7,8-Tetrahydrofolate  (cytosol)
   Genes: WP_031141898.1

17. O-succinylhomoserine lyase (L-cysteine) (SHSL1), EC 2.5.1.48
   L-Cysteine + O-Succinyl-L-homoserine -> L-Cystathionine + H+ + Succinate  (cytosol)
   Genes: WP_031137700.1 or WP_045296412.1

18. Homoserine O-succinyltransferase (HSST), EC 2.3.1.46
   L-Homoserine + Succinyl-CoA -> CoA + O-Succinyl-L-homoserine  (cytosol)

19. O-succinylhomoserine lyase (H2S) (SHSL2r), EC 2.5.1.48
   Hydrogen sulfide + O-Succinyl-L-homoserine -> H+ + L-Homocysteine + Succinate  (cytosol)
   Genes: WP_031137700.1 or WP_045296412.1

20. O succinylhomoserine lyase  elimination   reversible (SHSL4r), EC 4.2.99.9
   H2O + O-Succinyl-L-homoserine -> 2-Oxobutanoate + H+ + Ammonium + Succinate  (cytosol)
   Genes: WP_031137700.1 or WP_045296412.1